Pathway: Folate biosynthesis - Leptotrichia alba
KEGG pathway lala00790
Organism: Leptotrichia alba (Prokaryotes > Bacteria > Fusobacteriota > Leptotrichia)
Genes are placed on KEGG's reference pathway by orthology. The organism may not use every step.
Only part of this genome's gene assignments is listed here.
Class: Metabolism > Metabolism of cofactors and vitamins

Tetrahydrofolate biosynthesis, GTP => THF (module M00126, partly present)
Step 1: GTP => Formamidopyrimidine nucleoside triphosphate. GTP + H2O <=> Formamidopyrimidine nucleoside triphosphate (R00428, EC 3.5.4.16). Catalysed by GTP cyclohydrolase IA: folE (AB8B28_05690).
Step 2: Formamidopyrimidine nucleoside triphosphate => 2,5-Diaminopyrimidine nucleoside triphosphate. Formamidopyrimidine nucleoside triphosphate + H2O <=> 2,5-Diaminopyrimidine nucleoside triphosphate + Formate (R05046, EC 3.5.4.16). Catalysed by GTP cyclohydrolase IA: folE.
Step 3: 2,5-Diaminopyrimidine nucleoside triphosphate <=> 2,5-Diamino-6-(5'-triphosphoryl-3',4'-trihydroxy-2'-oxopentyl)-amino-4-oxopyrimidine (R05048, EC 3.5.4.16). Catalysed by GTP cyclohydrolase IA: folE.
Step 4: 2,5-Diamino-6-(5'-triphosphoryl-3',4'-trihydroxy-2'-oxopentyl)-amino-4-oxopyrimidine => 7,8-Dihydroneopterin 3'-triphosphate. 7,8-Dihydroneopterin 3'-triphosphate + H2O <=> 2,5-Diamino-6-(5'-triphosphoryl-3',4'-trihydroxy-2'-oxopentyl)-amino-4-oxopyrimidine (R04639, EC 3.5.4.16). Catalysed by GTP cyclohydrolase IA: folE.
Step 5: 7,8-Dihydroneopterin 3'-triphosphate => Dihydroneopterin phosphate. Reaction R04638.
Step 6: Dihydroneopterin phosphate => 7,8-Dihydroneopterin. Reaction R04621.
Step 7: 7,8-Dihydroneopterin => 6-(Hydroxymethyl)-7,8-dihydropterin. 7,8-Dihydroneopterin <=> Glycolaldehyde + 6-(Hydroxymethyl)-7,8-dihydropterin (R03504, EC 4.1.2.25). Catalysed by 7,8-dihydroneopterin aldolase/epimerase/oxygenase: folB (AB8B28_05680).
Step 8: 6-(Hydroxymethyl)-7,8-dihydropterin => 6-Hydroxymethyl-7,8-dihydropterin diphosphate. ATP + 6-(Hydroxymethyl)-7,8-dihydropterin <=> AMP + 6-Hydroxymethyl-7,8-dihydropterin diphosphate (R03503, EC 2.7.6.3). Catalysed by 2-amino-4-hydroxy-6-hydroxymethyldihydropteridine diphosphokinase: folK (AB8B28_05685).
Step 9: From the product of step 7: 6-(Hydroxymethyl)-7,8-dihydropterin => Dihydropteroate. 6-(Hydroxymethyl)-7,8-dihydropterin + 4-Aminobenzoate <=> Dihydropteroate + H2O (R03066, EC 2.5.1.15). Catalysed by dihydropteroate synthase: folP (AB8B28_05720).
Step 10: From the product of step 8: 6-Hydroxymethyl-7,8-dihydropterin diphosphate => Dihydropteroate. 6-Hydroxymethyl-7,8-dihydropterin diphosphate + 4-Aminobenzoate <=> Diphosphate + Dihydropteroate (R03067, EC 2.5.1.15). Catalysed by dihydropteroate synthase: folP.
Step 11: Dihydropteroate => Dihydrofolate. ATP + Dihydropteroate + L-Glutamate <=> ADP + Orthophosphate + Dihydrofolate (R02237, EC 6.3.2.12, 6.3.2.17). Catalysed by dihydrofolate synthase / folylpolyglutamate synthase: AB8B28_05715.
Step 12: Dihydrofolate <=> Tetrahydrofolate. Reaction R00936 or R00939.

Further reactions
  7,8-Dihydroneopterin => 7,8-Dihydroxanthopterin. 7,8-Dihydroneopterin + Oxygen <=> 7,8-Dihydroxanthopterin + Formate + Glycolaldehyde (R11037, EC 1.13.11.81). Catalysed by 7,8-dihydroneopterin aldolase/epimerase/oxygenase: folB.
  7,8-Dihydroneopterin <=> 7,8-Dihydromonapterin (R11073, EC 5.1.99.8). Catalysed by 7,8-dihydroneopterin aldolase/epimerase/oxygenase: folB.
  Tetrahydrofolate <=> THF-L-glutamate. ATP + Tetrahydrofolate + L-Glutamate <=> ADP + Orthophosphate + THF-L-glutamate (R00942, EC 6.3.2.17). Catalysed by dihydrofolate synthase / folylpolyglutamate synthase: AB8B28_05715.
  THF-polyglutamate <=> THF-polyglutamate. ATP + THF-polyglutamate(n) + L-Glutamate <=> ADP + Orthophosphate + THF-polyglutamate(n+1) (R04241, EC 6.3.2.17). Catalysed by dihydrofolate synthase / folylpolyglutamate synthase: AB8B28_05715.
